# Protein modification > targeting peptide maturation > mitochondrion > preprotein processing peptidase (ICP55)

Organism: Olea europaea
Source: MapMan bin assignment (PLAZA 5.0)

Genes assigned to this bin (2):
- Oeu000326.2
- Oeu053732.1

Identifier: 18.11.2.3
Parent bin: Protein modification > targeting peptide maturation > mitochondrion
